A KEGG organism pathway
Organism: Borrelia hermsii DAH (Prokaryotes > Bacteria > Spirochaetota > Borrelia)
Projected from a reference pathway through KEGG orthologs, so not all of it need apply to this organism.

[Reactions]
* Carbamoyl phosphate => L-Citrulline. Carbamoyl phosphate + L-Ornithine <=> Orthophosphate + L-Citrulline (R01398, EC 2.1.3.3). Catalysed by ornithine carbamoyltransferase: BH0842.
* Ammonia <=> Carbamoyl phosphate. ATP + Ammonia + HCO3- <=> ADP + Carbamoyl phosphate + H2O (R00150, EC 2.7.2.2). Catalysed by carbamate kinase: BH0843A.
* L-Arginine <=> L-Citrulline. L-Arginine + H2O <=> L-Citrulline + Ammonia (R00552, EC 3.5.3.6). Catalysed by arginine deiminase: BH0841.

This pathway is Arginine biosynthesis - Borrelia hermsii DAH.
KEGG pathway bhr00220
Class: Metabolism > Amino acid metabolism
